# Protein biosynthesis > organelle machinery > mitochondrial ribosome > small ribosomal subunit proteome > component mtRPS18

Organism: Allium sativum
Source: MapMan bin assignment (PLAZA 5.0)

Genes assigned to this bin (1):
- Asa1G02851

Identifier: 17.7.1.2.16
Parent bin: Protein biosynthesis > organelle machinery > mitochondrial ribosome > small ribosomal subunit proteome
